L-rhamnose metabolism in Chania multitudinisentens RB-25

Class: Carbohydrate metabolism. Proteins placed by automatic annotation (unreviewed entries).

Member: L-rhamnose mutarotase (EC 5.1.3.32). Genes: rhaM (Z042_11390, W0LD07)
  alpha-L-rhamnose = beta-L-rhamnose [RHEA:25584]
